Purine metabolism - Corynebacterium hansenii
KEGG pathway chan00230
Organism: Corynebacterium hansenii (Prokaryotes > Bacteria > Actinomycetota > Corynebacterium)
The steps and any description are KEGG's general ones. This genome's genes are matched to them by orthology.
Class: Metabolism > Nucleotide metabolism

De novo purine biosynthesis, PRPP + glutamine => IMP (module M00048, complete in this genome):
1. 5-Phospho-alpha-D-ribose 1-diphosphate + L-Glutamine => 5-Phosphoribosylamine. 5-Phosphoribosylamine + Diphosphate + L-Glutamate <=> L-Glutamine + 5-Phospho-alpha-D-ribose 1-diphosphate + H2O (R01072, EC 2.4.2.14). Catalysed by amidophosphoribosyltransferase: purF (CHAN_11740).
2. 5-Phosphoribosylamine => 5'-Phosphoribosylglycinamide. ATP + 5-Phosphoribosylamine + Glycine <=> ADP + Orthophosphate + 5'-Phosphoribosylglycinamide (R04144, EC 6.3.4.13). Catalysed by phosphoribosylamine---glycine ligase: purD (CHAN_11990).
3. 5'-Phosphoribosylglycinamide => 5'-Phosphoribosyl-N-formylglycinamide. 10-Formyltetrahydrofolate + 5'-Phosphoribosylglycinamide <=> Tetrahydrofolate + 5'-Phosphoribosyl-N-formylglycinamide (R04325, EC 2.1.2.2). Catalysed by phosphoribosylglycinamide formyltransferase 1: purN (CHAN_02555). Alternatively: Formate + ATP + 5'-Phosphoribosylglycinamide <=> ADP + Orthophosphate + 5'-Phosphoribosyl-N-formylglycinamide (R06974, EC 6.3.1.21). Catalysed by phosphoribosylglycinamide formyltransferase 2: purT (CHAN_12780).
4. 5'-Phosphoribosyl-N-formylglycinamide => 2-(Formamido)-N1-(5'-phosphoribosyl)acetamidine. ATP + 5'-Phosphoribosyl-N-formylglycinamide + L-Glutamine + H2O <=> ADP + Orthophosphate + 2-(Formamido)-N1-(5'-phosphoribosyl)acetamidine + L-Glutamate (R04463, EC 6.3.5.3). Catalysed by phosphoribosylformylglycinamidine synthase subunit PurS: CHAN_11790; phosphoribosylformylglycinamidine synthase subunit PurQ / glutaminase: purQ (CHAN_11785); phosphoribosylformylglycinamidine synthase subunit PurL: purL (CHAN_11780).
5. 2-(Formamido)-N1-(5'-phosphoribosyl)acetamidine => Aminoimidazole ribotide. ATP + 2-(Formamido)-N1-(5'-phosphoribosyl)acetamidine <=> ADP + Orthophosphate + Aminoimidazole ribotide (R04208, EC 6.3.3.1). Catalysed by phosphoribosylformylglycinamidine cyclo-ligase: purM (CHAN_11735).
6. Aminoimidazole ribotide => 5-Carboxyamino-1-(5-phospho-D-ribosyl)imidazole. ATP + Aminoimidazole ribotide + HCO3- <=> ADP + Orthophosphate + 5-Carboxyamino-1-(5-phospho-D-ribosyl)imidazole (R07404, EC 6.3.4.18). Catalysed by 5-(carboxyamino)imidazole ribonucleotide synthase: purK (CHAN_11190).
7. 5-Carboxyamino-1-(5-phospho-D-ribosyl)imidazole <=> 1-(5-Phospho-D-ribosyl)-5-amino-4-imidazolecarboxylate (R07405, EC 5.4.99.18). Catalysed by 5-(carboxyamino)imidazole ribonucleotide mutase: purE (CHAN_11185).
8. 1-(5-Phospho-D-ribosyl)-5-amino-4-imidazolecarboxylate <=> 1-(5'-Phosphoribosyl)-5-amino-4-(N-succinocarboxamide)-imidazole. ATP + 1-(5-Phospho-D-ribosyl)-5-amino-4-imidazolecarboxylate + L-Aspartate <=> ADP + Orthophosphate + 1-(5'-Phosphoribosyl)-5-amino-4-(N-succinocarboxamide)-imidazole (R04591, EC 6.3.2.6). Catalysed by phosphoribosylaminoimidazole-succinocarboxamide synthase: purC (CHAN_11820).
9. 1-(5'-Phosphoribosyl)-5-amino-4-(N-succinocarboxamide)-imidazole <=> 1-(5'-Phosphoribosyl)-5-amino-4-imidazolecarboxamide. 1-(5'-Phosphoribosyl)-5-amino-4-(N-succinocarboxamide)-imidazole <=> Fumarate + 1-(5'-Phosphoribosyl)-5-amino-4-imidazolecarboxamide (R04559, EC 4.3.2.2). Catalysed by adenylosuccinate lyase: purB (CHAN_11970).
10. 1-(5'-Phosphoribosyl)-5-amino-4-imidazolecarboxamide => 1-(5'-Phosphoribosyl)-5-formamido-4-imidazolecarboxamide. 10-Formyltetrahydrofolate + 1-(5'-Phosphoribosyl)-5-amino-4-imidazolecarboxamide <=> Tetrahydrofolate + 1-(5'-Phosphoribosyl)-5-formamido-4-imidazolecarboxamide (R04560, EC 2.1.2.3). Catalysed by phosphoribosylaminoimidazolecarboxamide formyltransferase / IMP cyclohydrolase: purH (CHAN_02560).
11. 1-(5'-Phosphoribosyl)-5-formamido-4-imidazolecarboxamide <=> IMP. IMP + H2O <=> 1-(5'-Phosphoribosyl)-5-formamido-4-imidazolecarboxamide (R01127, EC 3.5.4.10). Catalysed by phosphoribosylaminoimidazolecarboxamide formyltransferase / IMP cyclohydrolase: purH.

Guanine ribonucleotide biosynthesis, IMP => GDP,GTP (module M00050, complete in this genome):
1. IMP => Xanthosine 5'-phosphate. IMP + NAD+ + H2O <=> Xanthosine 5'-phosphate + NADH + H+ (R01130, EC 1.1.1.205). Catalysed by IMP dehydrogenase: guaB1 (CHAN_02245), CHAN_02250.
2. Xanthosine 5'-phosphate => GMP. ATP + Xanthosine 5'-phosphate + Ammonia <=> AMP + Diphosphate + GMP (R01230, EC 6.3.5.2). Catalysed by GMP synthase (glutamine-hydrolysing): guaA1 (CHAN_02260), guaA2 (CHAN_06890), CHAN_06895. Alternatively: ATP + Xanthosine 5'-phosphate + L-Glutamine + H2O <=> AMP + Diphosphate + GMP + L-Glutamate (R01231, EC 6.3.5.2). Catalysed by GMP synthase (glutamine-hydrolysing): guaA1, guaA2, CHAN_06895.
3. GMP <=> GDP. ATP + GMP <=> ADP + GDP (R00332, EC 2.7.4.8). Catalysed by guanylate kinase: gmk (CHAN_06630).
4. GDP <=> GTP. ATP + GDP <=> ADP + GTP (R00330, EC 2.7.4.6). Catalysed by nucleoside-diphosphate kinase: ndk (CHAN_03720).

Adenine ribonucleotide biosynthesis, IMP => ADP,ATP (module M00049, complete in this genome):
1. IMP => N6-(1,2-Dicarboxyethyl)-AMP. GTP + IMP + L-Aspartate <=> GDP + Orthophosphate + N6-(1,2-Dicarboxyethyl)-AMP (R01135, EC 6.3.4.4). Catalysed by adenylosuccinate synthase: purA (CHAN_12795).
2. N6-(1,2-Dicarboxyethyl)-AMP => AMP. N6-(1,2-Dicarboxyethyl)-AMP <=> Fumarate + AMP (R01083, EC 4.3.2.2). Catalysed by adenylosuccinate lyase: purB.
3. AMP <=> ADP. ATP + AMP <=> 2 ADP (R00127, EC 2.7.4.3). Catalysed by adenylate kinase: adk (CHAN_01960).
4. ADP <=> ATP. ATP + NDP <=> ADP + Nucleoside triphosphate (R00331, EC 2.7.4.6). Catalysed by nucleoside-diphosphate kinase: ndk.

Deoxyribonucleotide biosynthesis, ADP/GDP/CDP/UDP => dATP/dGTP/dCTP/dUTP (module M00053, complete in this genome):
1. ADP => dADP. dADP + Thioredoxin disulfide + H2O <=> Thioredoxin + ADP (R02017, EC 1.17.4.1). Catalysed by ribonucleoside-diphosphate reductase alpha chain: nrdE2 (CHAN_03005); ribonucleoside-diphosphate reductase beta chain: nrdF1 (CHAN_03020), nrdF2 (CHAN_05270).
2. dADP <=> dATP. ATP + dADP <=> ADP + dATP (R01137, EC 2.7.4.6). Catalysed by nucleoside-diphosphate kinase: ndk.
3. New starting compound: GDP => dGDP. dGDP + Thioredoxin disulfide + H2O <=> GDP + Thioredoxin (R02019, EC 1.17.4.1). Catalysed by ribonucleoside-diphosphate reductase alpha chain: nrdE2; ribonucleoside-diphosphate reductase beta chain: nrdF1, nrdF2.
4. dGDP <=> dGTP. ATP + dGDP <=> ADP + dGTP (R01857, EC 2.7.4.6). Catalysed by nucleoside-diphosphate kinase: ndk.
5. New starting compound: CDP => dCDP. dCDP + Thioredoxin disulfide + H2O <=> Thioredoxin + CDP (R02024, EC 1.17.4.1). Catalysed by ribonucleoside-diphosphate reductase alpha chain: nrdE2; ribonucleoside-diphosphate reductase beta chain: nrdF1, nrdF2.
6. dCDP => dCTP. ATP + dCDP <=> ADP + dCTP (R02326, EC 2.7.4.6). Catalysed by nucleoside-diphosphate kinase: ndk.
7. New starting compound: UDP => dUDP. dUDP + Thioredoxin disulfide + H2O <=> Thioredoxin + UDP (R02018, EC 1.17.4.1). Catalysed by ribonucleoside-diphosphate reductase alpha chain: nrdE2; ribonucleoside-diphosphate reductase beta chain: nrdF1, nrdF2.
8. dUDP => dUTP. ATP + dUDP <=> ADP + dUTP (R02331, EC 2.7.4.6). Catalysed by nucleoside-diphosphate kinase: ndk.

Further reactions:
* Adenosine => Inosine. Adenosine + H2O <=> Inosine + Ammonia (R01560, EC 3.5.4.4). Catalysed by adenosine deaminase: CHAN_02440; purine-nucleoside/S-methyl-5'-thioadenosine phosphorylase / adenosine deaminase: yfiH (CHAN_08335).
* Inosine <=> Hypoxanthine. Inosine + Orthophosphate <=> Hypoxanthine + alpha-D-Ribose 1-phosphate (R01863, EC 2.4.2.1). Catalysed by purine-nucleoside phosphorylase: deoD (CHAN_03010); purine-nucleoside/S-methyl-5'-thioadenosine phosphorylase / adenosine deaminase: yfiH.
* Guanosine <=> Guanine. Guanosine + Orthophosphate <=> Guanine + alpha-D-Ribose 1-phosphate (R02147, EC 2.4.2.1). Catalysed by purine-nucleoside phosphorylase: deoD; purine-nucleoside/S-methyl-5'-thioadenosine phosphorylase / adenosine deaminase: yfiH.
* D-Ribose 5-phosphate => 5-Phospho-alpha-D-ribose 1-diphosphate. ATP + D-Ribose 5-phosphate <=> AMP + 5-Phospho-alpha-D-ribose 1-diphosphate (R01049, EC 2.7.6.1). Catalysed by ribose-phosphate pyrophosphokinase: prs (CHAN_10505).
* 1-(5'-Phosphoribosyl)-5-amino-4-imidazolecarboxamide <=> 5-Amino-4-imidazolecarboxyamide. 1-(5'-Phosphoribosyl)-5-amino-4-imidazolecarboxamide + Diphosphate <=> 5-Amino-4-imidazolecarboxyamide + 5-Phospho-alpha-D-ribose 1-diphosphate (R04378, EC 2.4.2.7). Catalysed by adenine phosphoribosyltransferase: apt (CHAN_06445).
* AMP => Adenine. AMP + H2O <=> Adenine + D-Ribose 5-phosphate (R00182, EC 3.2.2.4). Catalysed by AMP nucleosidase: amn (CHAN_00815).
* Hypoxanthine => IMP. IMP + Diphosphate <=> Hypoxanthine + 5-Phospho-alpha-D-ribose 1-diphosphate (R01132, EC 2.4.2.8). Catalysed by hypoxanthine phosphoribosyltransferase: hpt (CHAN_12410).
* Adenine <=> Deoxyadenosine. Deoxyadenosine + Orthophosphate <=> Adenine + 2-Deoxy-D-ribose 1-phosphate (R02557, EC 2.4.2.1). Catalysed by purine-nucleoside phosphorylase: deoD.
* dAMP <=> dADP. ATP + dAMP <=> ADP + dADP (R01547, EC 2.7.4.3). Catalysed by adenylate kinase: adk.
* Deoxyadenosine => Deoxyinosine. Deoxyadenosine + H2O <=> Deoxyinosine + Ammonia (R02556, EC 3.5.4.4). Catalysed by adenosine deaminase: CHAN_02440.
* Deoxyinosine <=> Hypoxanthine. Deoxyinosine + Orthophosphate <=> Hypoxanthine + 2-Deoxy-D-ribose 1-phosphate (R02748, EC 2.4.2.1). Catalysed by purine-nucleoside phosphorylase: deoD.
* AMP <=> Adenine. AMP + Diphosphate <=> Adenine + 5-Phospho-alpha-D-ribose 1-diphosphate (R00190, EC 2.4.2.7). Catalysed by adenine phosphoribosyltransferase: apt.
* Inosine => Hypoxanthine. Inosine + H2O <=> Hypoxanthine + D-Ribose (R01770, EC 3.2.2.1, 3.2.2.2). Catalysed by purine nucleosidase: rihA2 (CHAN_12790); inosine/uridine nucleosidase: rihB (CHAN_06085).
* Adenosine => Adenine. Adenosine + H2O <=> Adenine + D-Ribose (R01245, EC 3.2.2.1). Catalysed by purine nucleosidase: rihA2.
* Adenosine <=> Adenine. Adenosine + Orthophosphate <=> Adenine + alpha-D-Ribose 1-phosphate (R01561, EC 2.4.2.1). Catalysed by purine-nucleoside phosphorylase: deoD; purine-nucleoside/S-methyl-5'-thioadenosine phosphorylase / adenosine deaminase: yfiH.
* Xanthine => Xanthosine 5'-phosphate. Xanthosine 5'-phosphate + Diphosphate <=> Xanthine + 5-Phospho-alpha-D-ribose 1-diphosphate (R02142, EC 2.4.2.8). Catalysed by hypoxanthine phosphoribosyltransferase: hpt.
* Xanthosine => Xanthine. Xanthosine + H2O <=> Xanthine + D-Ribose (R02143, EC 3.2.2.1). Catalysed by purine nucleosidase: rihA2.
* Xanthosine <=> Xanthine. Xanthosine + Orthophosphate <=> Xanthine + alpha-D-Ribose 1-phosphate (R02297, EC 2.4.2.1). Catalysed by purine-nucleoside phosphorylase: deoD.
* Urea => HCO3- + Ammonia. Urea + 2 H2O <=> HCO3- + 2 Ammonia (R13420, EC 3.5.1.5). Catalysed by urease subunit alpha: ureC (CHAN_07955); urease subunit beta: ureB (CHAN_07950); urease subunit gamma: ureA (CHAN_07940).
* ADP => P1,P4-Bis(5'-adenosyl)tetraphosphate. ADP + ATP <=> Orthophosphate + P1,P4-Bis(5'-adenosyl)tetraphosphate (R00126, EC 2.7.7.53). Catalysed by ATP adenylyltransferase: CHAN_06360.
* ATP => 3',5'-Cyclic AMP. ATP <=> 3',5'-Cyclic AMP + Diphosphate (R00089, EC 4.6.1.1). Catalysed by adenylate cyclase: cyaB (CHAN_01185).
* ATP => dATP. ATP + Formate <=> dATP + CO2 + H2O (R11634, EC 1.1.98.6). Catalysed by ribonucleoside-triphosphate reductase (formate): nrdD (CHAN_12245).
* GMP => IMP. IMP + Ammonia + NADP+ <=> GMP + NADPH + H+ (R01134, EC 1.7.1.7). Catalysed by GMP reductase: guaB2 (CHAN_09830).
* Guanosine => Guanine. Guanosine + H2O <=> Guanine + D-Ribose (R01677, EC 3.2.2.1). Catalysed by purine nucleosidase: rihA2.
* Guanine => GMP. GMP + Diphosphate <=> Guanine + 5-Phospho-alpha-D-ribose 1-diphosphate (R01229, EC 2.4.2.8). Catalysed by hypoxanthine phosphoribosyltransferase: hpt.
* dGTP => dGMP. dGTP + H2O <=> dGMP + Diphosphate (R01855, EC 3.6.1.-). Catalysed by XTP/dITP diphosphohydrolase: CHAN_03130.
* dGMP <=> dGDP. ATP + dGMP <=> ADP + dGDP (R02090, EC 2.7.4.8). Catalysed by guanylate kinase: gmk.
* N6-Succino-2-amino-2'-deoxyadenylate => dZMP. N6-Succino-2-amino-2'-deoxyadenylate <=> dZMP + Fumarate (R12851, EC 4.3.2.2). Catalysed by adenylosuccinate lyase: purB.
* dZMP => dZDP. dZMP + ATP <=> dZDP + ADP (R12852, EC 2.7.4.8). Catalysed by guanylate kinase: gmk.
* dZDP => dZTP. dZDP + ATP <=> dZTP + ADP (R12853, EC 2.7.4.6). Catalysed by nucleoside-diphosphate kinase: ndk.
* Deoxyguanosine <=> Guanine. Deoxyguanosine + Orthophosphate <=> Guanine + 2-Deoxy-D-ribose 1-phosphate (R01969, EC 2.4.2.1). Catalysed by purine-nucleoside phosphorylase: deoD.
* dGTP => Deoxyguanosine. dGTP + H2O <=> Deoxyguanosine + Triphosphate (R01856, EC 3.1.5.1). Catalysed by dGTPase: dgt (CHAN_09545).
* GTP => Guanosine 3'-diphosphate 5'-triphosphate. ATP + GTP <=> AMP + Guanosine 3'-diphosphate 5'-triphosphate (R00429, EC 2.7.6.5). Catalysed by GTP diphosphokinase / guanosine-3',5'-bis(diphosphate) 3'-diphosphatase: relA (CHAN_06450).
* Guanosine 3'-diphosphate 5'-triphosphate <=> Guanosine 3',5'-bis(diphosphate). Guanosine 3'-diphosphate 5'-triphosphate + H2O <=> Guanosine 3',5'-bis(diphosphate) + Orthophosphate (R03409, EC 3.6.1.11, 3.6.1.40). Catalysed by exopolyphosphatase / guanosine-5'-triphosphate,3'-diphosphate pyrophosphatase: ppx (CHAN_01445), gppA (CHAN_10175).
* Guanosine 3',5'-bis(diphosphate) <=> GDP. Guanosine 3',5'-bis(diphosphate) + H2O <=> GDP + Diphosphate (R00336, EC 3.1.7.2). Catalysed by GTP diphosphokinase / guanosine-3',5'-bis(diphosphate) 3'-diphosphatase: relA.
* GTP => 3',5'-Cyclic GMP. GTP <=> 3',5'-Cyclic GMP + Diphosphate (R00434, EC 4.6.1.1). Catalysed by adenylate cyclase: cyaB.
* GTP => dGTP. GTP + Formate <=> dGTP + CO2 + H2O (R11633, EC 1.1.98.6). Catalysed by ribonucleoside-triphosphate reductase (formate): nrdD.
* IDP <=> ITP. ATP + IDP <=> ADP + ITP (R00722, EC 2.7.4.6). Catalysed by nucleoside-diphosphate kinase: ndk.
* ITP => IMP. ITP + H2O <=> IMP + Diphosphate (R00720, EC 3.6.1.66). Catalysed by XTP/dITP diphosphohydrolase: CHAN_03130.
* alpha-D-Ribose 1-phosphate <=> D-Ribose 5-phosphate (R01057, EC 5.4.2.2). Catalysed by phosphoglucomutase: pgm (CHAN_02930).
* XTP => Xanthosine 5'-phosphate. XTP + H2O <=> Xanthosine 5'-phosphate + Diphosphate (R02720, EC 3.6.1.66). Catalysed by XTP/dITP diphosphohydrolase: CHAN_03130.
* dIDP <=> dITP. ATP + dIDP <=> ADP + dITP (R03530, EC 2.7.4.6). Catalysed by nucleoside-diphosphate kinase: ndk.
* dITP => 2'-Deoxyinosine 5'-phosphate. dITP + H2O <=> 2'-Deoxyinosine 5'-phosphate + Diphosphate (R03531, EC 3.6.1.66). Catalysed by XTP/dITP diphosphohydrolase: CHAN_03130.
* Sulfate => Adenylyl sulfate. ATP + Sulfate <=> Diphosphate + Adenylyl sulfate (R00529, EC 2.7.7.4). Catalysed by sulfate adenylyltransferase subunit 1: cysNC (CHAN_12735); sulfate adenylyltransferase subunit 2: cysD (CHAN_12740).
* Adenylyl sulfate => P1,P4-Bis(5'-adenosyl)tetraphosphate. Adenylyl sulfate + ATP <=> Sulfate + P1,P4-Bis(5'-adenosyl)tetraphosphate (R01618, EC 2.7.7.53). Catalysed by ATP adenylyltransferase: CHAN_06360.

Modules complete in this genome:
* De novo purine biosynthesis, PRPP + glutamine => IMP (M00048)
* Adenine ribonucleotide biosynthesis, IMP => ADP,ATP (M00049)
* Guanine ribonucleotide biosynthesis, IMP => GDP,GTP (M00050)
* Deoxyribonucleotide biosynthesis, ADP/GDP/CDP/UDP => dATP/dGTP/dCTP/dUTP (M00053)
* PRPP biosynthesis, ribose-5P => PRPP (M00005)
